Inorganic Ion Transport and Metabolism in Caloramator mitchellensis VF08
Subsystem of EMBL GEMs Caloramator mitchellensis VF08, a genome-scale metabolic model of Caloramator mitchellensis VF08. It holds 22 reactions and 11 genes.
The model file names no subsystems; reactions are grouped by the subsystem or pathway that their identifiers have in BiGG, VMH, KEGG or MetaCyc, so a group may be only a fragment of its pathway.

1. Calcium (Ca+2) transport out via proton antiport (periplasm) (CA2t3pp)
   Calcium [cytosol] + H+ [periplasm] → H+ [cytosol] + Calcium [periplasm]
   Genes: WP_057976094.1

2. Chloride transport out via proton antiport (2:1) (periplasm) (CLt3_2pp)
   H+ [cytosol] + 2 Chloride [periplasm] → 2 Chloride [cytosol] + H+ [periplasm]

3. Copper transport in via permease (no H+) (CU2tpp)
   Cu2+ [periplasm] → Cu2+ [cytosol]
   Genes: WP_057976873.1

4. Magnesium (Mg+2) ABC transporter (ubtake, periplasm) (MG2uabcpp), EC 3.6.3.2
   ATP [cytosol] + H2O [cytosol] + Magnesium [periplasm] → ADP [cytosol] + H+ [cytosol] + Magnesium [cytosol] + Phosphate [cytosol]
   Genes: WP_057977254.1 or WP_057978305.1

5. Molybdate transport via ABC system (periplasm) (MOBDabcpp), EC 3.6.3.29
   ATP [cytosol] + H2O [cytosol] + Molybdate [periplasm] → ADP [cytosol] + H+ [cytosol] + Molybdate [cytosol] + Phosphate [cytosol]

6. Ammonia reversible transport (periplasm) (NH4tpp)
   Ammonium [periplasm] ⇌ Ammonium [cytosol]
   Genes: none (spontaneous)

7. Nitrite transport in via proton symport, reversible (periplasm) (NO2t2rpp)
   H+ [periplasm] + Nitrite [periplasm] ⇌ H+ [cytosol] + Nitrite [cytosol]
   Genes: WP_057978713.1

8. Sulfate transport via ABC system (periplasm) (SULabcpp), EC 3.6.3.25
   ATP [cytosol] + H2O [cytosol] + Sulfate [periplasm] → ADP [cytosol] + H+ [cytosol] + Phosphate [cytosol] + Sulfate [cytosol]

9. Cadmium (Cd+2) transport out via proton antiport (periplasm) (CD2t3pp)
   Cadmium [cytosol] + H+ [periplasm] → H+ [cytosol] + Cadmium [periplasm]
   Genes: WP_057975942.1

10. Cadmium (+2) transport in via permease (no H+) (CD2tpp)
   Cadmium [periplasm] → Cadmium [cytosol]
   Genes: WP_057976873.1

11. Cobalt (Co+2) transport out via proton antiport (periplasm) (COBALT2t3pp)
   Co2+ [cytosol] + H+ [periplasm] → H+ [cytosol] + Co2+ [periplasm]
   Genes: WP_057975942.1

12. Cobalt transport in via permease (no H+) (COBALT2tpp)
   Co2+ [periplasm] → Co2+ [cytosol]
   Genes: WP_057976873.1

13. Iron (II) transport via ABC system (periplasm) (FE2abcpp)
   ATP [cytosol] + H2O [cytosol] + Fe2+ [periplasm] → ADP [cytosol] + Fe2+ [cytosol] + H+ [cytosol] + Phosphate [cytosol]
   Genes: WP_057976430.1

14. Iron (Fe+2) transport out via proton antiport (periplasm) (FE2t3pp)
   Fe2+ [cytosol] + H+ [periplasm] → H+ [cytosol] + Fe2+ [periplasm]
   Genes: WP_057975942.1

15. Iron (+2) transport in via permease (no H+) (FE2tpp)
   Fe2+ [periplasm] → Fe2+ [cytosol]
   Genes: WP_057976873.1

16. Manganese (Mn+2) transport out via proton antiport (periplasm) (MN2t3pp)
   Mn2+ [cytosol] + H+ [periplasm] → H+ [cytosol] + Mn2+ [periplasm]
   Genes: WP_057975942.1

17. Manganese transport in via permease (no H+) (MN2tpp)
   Mn2+ [periplasm] → Mn2+ [cytosol]
   Genes: WP_057976873.1

18. Nickle (Ni+2) transport out via proton antiport (periplasm) (NI2t3pp)
   Nickel [cytosol] + H+ [periplasm] → H+ [cytosol] + Nickel [periplasm]
   Genes: WP_057975942.1

19. Nickel transport via ABC system (uptake, periplasm) (NI2uabcpp), EC 3.6.3.24
   ATP [cytosol] + H2O [cytosol] + Nickel [periplasm] → ADP [cytosol] + H+ [cytosol] + Nickel [cytosol] + Phosphate [cytosol]
   Genes: WP_057975844.1 and WP_057975846.1 and WP_057975848.1

20. Zinc (Zn+2) ABC transporter, efflux (periplasm) (ZN2abcpp), EC 3.6.3.5
   ATP [cytosol] + H2O [cytosol] + Zinc [cytosol] → ADP [cytosol] + H+ [cytosol] + Phosphate [cytosol] + Zinc [periplasm]
   Genes: WP_083490312.1

21. Zinc transport in via permease (no H+) (ZN2tpp)
   Zinc [periplasm] → Zinc [cytosol]
   Genes: WP_057976873.1

22. Zinc (Zn+2) transport out via proton antiport (periplasm) (ZN2t3pp)
   Zinc [cytosol] + H+ [periplasm] → H+ [cytosol] + Zinc [periplasm]
   Genes: WP_057975942.1